Organism: Erigeron canadensis
Source: MapMan bin assignment (PLAZA 5.0)

Genes assigned to this bin (10):
ECA234G0166, ECA234G4511, ECA238G0256, ECA238G0612, ECA238G3107, ECA238G3815, ECA240G1766, ECA240G2971, ECA240G3300, ECA246G1114

MapMan bin: Cell wall organisation > lignin > monolignol biosynthesis > caffeoyl-CoA 3-O-methyltransferase (CCoA-OMT)
Identifier: 21.6.1.4
Parent bin: Cell wall organisation > lignin > monolignol biosynthesis
